Valine, leucine and isoleucine degradation in unclassified Rhodospirillaceae (metagenomic species pangenome msp_0788)
Subsystem of Gut microbiome atlas model msp_0788, a genome-scale metabolic model of unclassified Rhodospirillaceae (metagenomic species pangenome msp_0788). It holds 3 reactions.
The model file names no subsystems; reactions are grouped by the subsystem or pathway that their identifiers have in BiGG, VMH, KEGG or MetaCyc, so a group may be only a fragment of its pathway.

reaction | equation | compartment | EC | gene rule | PMID
3-Hydroxyisopentyl-CoA hydro-lyase | 3-Hydroxyisovaleryl-CoA → H2O + Dimethylacryloyl-CoA | cytosol | 4.2.1.17 | - | -
(2S,3S)-3-Hydroxy-2-methylbutanoyl-CoA hydro-liase | 2-methyl-3-hydroxy-butyryl-CoA ⇌ H2O + Tiglyl-CoA | cytosol | 4.2.1.17 | - | -
(S)-3-Hydroxyisobutyryl-CoA hydro-lyase | H2O + Methacrylyl-CoA ⇌ (S)-3-Hydroxyisobutyryl-CoA | cytosol | 4.2.1.17 | - | -